Organism: Desulfofustis glycolicus DSM 9705. Proteins placed by automatic annotation (unreviewed entries).

Sub-pathway: lipid IV(A) from (3R)-3-hydroxytetradecanoyl-[acyl-carrier-protein] and UDP-N-acetyl-alpha-D-glucosamine
Step 1 of 6: acyl-[acyl-carrier-protein]--UDP-N-acetylglucosamine O-acyltransferase (EC 2.3.1.129). Genes: lpxA (SAMN02745124_03188, A0A1M5XMU8)
  a (3R)-hydroxyacyl-[ACP] + UDP-N-acetyl-alpha-D-glucosamine = a UDP-3-O-[(3R)-3-hydroxyacyl]-N-acetyl-alpha-D-glucosamine + holo-[ACP] [RHEA:67812]
Step 2 of 6: UDP-3-O-acyl-N-acetylglucosamine deacetylase (EC 3.5.1.108). Genes: lpxC (SAMN02745124_01055, A0A1M5U854), SAMN02745124_02752 (A0A1M5X5J4)
  a UDP-3-O-[(3R)-3-hydroxyacyl]-N-acetyl-alpha-D-glucosamine + H2O = a UDP-3-O-[(3R)-3-hydroxyacyl]-alpha-D-glucosamine + acetate [RHEA:67816]
Step 6 of 6: tetraacyldisaccharide 4'-kinase (EC 2.7.1.130). Genes: lpxK (SAMN02745124_01056, A0A1M5U7U0)
  a lipid A disaccharide + ATP = a lipid IVA + ADP + H(+) [RHEA:67840]

Pathway: lipid IV(A) biosynthesis (glycolipid biosynthesis) in Desulfofustis glycolicus DSM 9705.
